Organism: Lacibacter sediminis S13-6-22, genome GCF_014168535.1 (Bacteroidota); 1 of 12 orthologous groups of one pathway present.

- TadD, Flp/Tad pilus assembly pilotin TadD, contains TPR repeats (COG5010): H4075_RS03250 (WP_182804109.1, 588 aa), H4075_RS19815 (WP_182802547.1, 854 aa), H4075_RS21405 (WP_182802902.1, 671 aa)
Not found in this genome: CpaA (COG4960), CpaB (COG3745), CpaC (COG4964), CpaE (COG4963), CpaF (COG4962), Flp (COG3847), RcpB (COG6008), TadB (COG4965), TadC (COG2064), TadE (COG4961), TadF (COG6007)

Pathway or system: Flp/Tad pili.
